Organism: Eutrema salsugineum
Source: EsalsugineumCyc enzyme list, placed on PMN pathways by enzyme name (computationally predicted pathway/genome database)

Reaction steps:
1. S-adenosyl-L-methionine + O-phosphoethanolamine => H+ + S-adenosyl-L-homocysteine + N-methylethanolamine phosphate (EC 2.1.1.103)
   enzyme: phosphoethanolamine N-methyltransferase, encoded by THHALV10020595M.G, THHALV10013004M.G, THHALV10012860M.G, THHALV10012068M.G, THHALV10011451M.G, THHALV10016330M.G, THHALV10007078M.G, THHALV10018431M.G
2. H+ + N-methylethanolamine phosphate + CTP => CDP-N-methylethanolamine + diphosphate (EC 2.7.7.57)
   no enzyme is linked to this step in the database
3. CDP-N-methylethanolamine + a 1,2-diacyl-sn-glycerol => a phosphatidyl-N-methylethanolamine + CMP + H+ (EC 2.7.8)
   no enzyme is linked to this step in the database
4. S-adenosyl-L-methionine + a phosphatidyl-N-methylethanolamine => a phosphatidyl-N-dimethylethanolamine + H+ + S-adenosyl-L-homocysteine (EC 2.1.1.71)
   enzyme: phosphatidyl-N-methylethanolamine N-methyltransferase, encoded by THHALV10019243M.G
5. S-adenosyl-L-methionine + a phosphatidyl-N-dimethylethanolamine => a phosphatidylcholine + S-adenosyl-L-homocysteine + H+ (EC 2.1.1.71)
   no enzyme is linked to this step in the database

Genes (9): THHALV10020595M.G, THHALV10013004M.G, THHALV10012860M.G, THHALV10012068M.G, THHALV10011451M.G, THHALV10016330M.G, THHALV10007078M.G, THHALV10018431M.G, THHALV10019243M.G

This is the pathway phosphatidylcholine biosynthesis III

Identifier: PWY4FS-3
Pathway class: Phosphatidylcholine Biosynthesis
Evidence in the reference record: experimental
References: PMID 16666464, 16666397, 7998981

Summary (from the reference record of this pathway):
Phosphatidylcholine is one of the major constituents of membrane phospholipids (see superpathway of phospholipid biosynthesis II (plants)). The phosphatidylcholine biosynthetic pathways vary among different organisms. There are at least four alternative routes have been reported in plants. Two additional routes were reported in animals[PMID 438165] and bacteria[PMID 10858449]. 1) The Kennedy pathway (phosphatidylcholine biosynthesis I) depends on choline kinase and on the availability of choline. 2) The second pathway (phosphatidylcholine biosynthesis II) depends on three consecutive N-methylation steps that are carried out on phospho-bases, phosphoethanolamine, phospho-N-methylethanolamine, and phospho-N-dimethylethanolamine. 3) The third pathway (depicted here) depends on an initial N-methylation with phospho-base phosphoethanolamine, and followed by two downstream N-methylations on phosphatidyl-bases, phosphatidyl-N-methylethanolamine and phosphatidyl-N-dimethylethanolamine. In plants, phosphatidyl-N-methylethanolamine is believed to be derived from CDP-methylethanolamine, whereas in animals, it is a direct methylation product from phosphatidylethanolamine[PMID 438165]. 4) The forth pathway (phosphatidylcholine biosynthesis IV) depends on two N-methylations with phospho-base phosphoethanolamine and phospho-N-methylethanolamine, followed by a downstream N-methylation on phosphatidyl-base phosphatidyl-N-dimethylethanolamine. Radio tracer experiments with crude cell extracts suggested such a pathway in soybean and carrot [PMID 16666464].
